External stimuli response > salinity
Lupinus albus, MapMan bin assignment (PLAZA 5.0)

Identifier: 26.6
Parent bin: External stimuli response
Child terms with annotated genes: External stimuli response > salinity > SOS (Salt Overly Sensitive) signalling pathway (12); External stimuli response > salinity > gibberellin-abscisic acid signalling pathways crosstalk (8)

External stimuli response > salinity > SOS (Salt Overly Sensitive) signalling pathway (12):
- Lalb_Chr01g0013391
- Lalb_Chr08g0242641
- Lalb_Chr11g0066851
- Lalb_Chr13g0293001
- Lalb_Chr13g0301781
- Lalb_Chr15g0083661
- Lalb_Chr18g0051921
- Lalb_Chr18g0051931
- Lalb_Chr18g0053271
- Lalb_Chr20g0114361
- Lalb_Chr23g0271591
- Lalb_Chr24g0399631

External stimuli response > salinity > gibberellin-abscisic acid signalling pathways crosstalk (8):
- Lalb_Chr13g0293811
- Lalb_Chr07g0187691
- Lalb_Chr10g0094491
- Lalb_Chr10g0103151
- Lalb_Chr18g0053431
- Lalb_Chr10g0104431
- Lalb_Chr04g0252441
- Lalb_Chr17g0344891
